One subsystem of 2027290.27 (emmamglass/ProbioticsAndWomensHealth), a genome-scale metabolic model of Providencia huaxiensis: 11 reactions and 19 genes.
The model file names no subsystems; reactions are grouped by the subsystem or pathway that their identifiers have in BiGG, VMH, KEGG or MetaCyc, so a group may be only a fragment of its pathway.
Identifiers like prq:CYG50_04015 are KEGG genes, often of other species, which seem to stand in for this genome's matching genes.

1. N-Succinyl-LL-2,6-diaminoheptanedioate amidohydrolase, EC 3.5.1.18
   N-Succinyl-L-2,6-diaminopimelate + H2O <=> Succinate + LL-2,6-Diaminopimelate  (cytosol)
   Genes: prq:CYG50_04015

2. DAPE, EC 5.1.1.7
   LL-2,6-Diaminopimelate <=> meso-2,6-Diaminopimelate  (cytosol)
   Genes: prq:CYG50_17760

3. DAP-decarboxylase, EC 4.1.1.20
   meso-2,6-Diaminopimelate + H+ => L-Lysine + CO2  (cytosol)
   Genes: prq:CYG50_11025

4. meso-2,6-diaminoheptanedioate:NADP+ oxidoreductase (deaminating), EC 1.4.1.16
   H2O + NADP + meso-2,6-Diaminopimelate <=> L-2-Amino-6-oxopimelate + NADPH + NH3 + H+  (cytosol)
   Genes: prq:CYG50_21290

5. Udp-N-Acetylmuramoyl-L-Alanyl-D-Glutamate:(L)-Meso-2,6-Diaminoheptanedioate Gamma-Ligase (Adp-Forming), EC 6.3.2.13
   UDP-N-acetylmuramoyl-L-alanyl-D-glutamate + ATP + meso-2,6-Diaminopimelate => UDP-N-acetylmuramoyl-L-alanyl-D-gamma-glutamyl-meso-2-6-diaminopimelate + ADP + Phosphate + H+  (cytosol)
   Genes: prq:CYG50_22560

6. UDP-N-acetylmuramoyl-L-alanyl-D-glutamyl-meso-2,6-diaminopimeloyl-D-alanyl-D-alanine synthetase, EC 6.3.2.10, 6.3.2.15
   UDP-N-acetylmuramoyl-L-alanyl-D-gamma-glutamyl-meso-2-6-diaminopimelate + ATP + Ala-Ala <=> UDP-N-acetylmuramoyl-L-alanyl-D-glutamyl-6-carboxy-L-lysyl-D-alanyl- D-alanine + ADP + Phosphate + H+  (cytosol)
   Genes: halk:CUU95_12670 or prq:CYG50_22565 or slac:SKTS_14590 or hmo:HM1_1592

7. 2-Aminoadipic Aminotransferase, EC 2.6.1.39
   L-2-Aminoadipate + 2-Oxoglutarate <=> 2-Oxoadipate + L-Glutamate  (cytosol)
   Genes: cfm:BJL90_18620 or pasa:BAOM_4979 or kbs:EPA93_25850 or kbs:EPA93_02230 or dgi:Desgi_0526 or pft:JBW_04222 or acto:C3V41_09330

8. N-Succinyl-L-2,6-Diaminoheptanedioate:2-Oxoglutarate Amino-Transferase, EC 2.6.1.17
   2-Oxoglutarate + N-Succinyl-L-2,6-diaminopimelate <=> L-Glutamate + N-Succinyl-L-2-amino-6-oxopimelate  (cytosol)
   Genes: prq:CYG50_14465

9. Succinyl-Coa:2,3,4,5-Tetrahydropyridine-2,6-Dicarboxylate N-Succinyltransferase, EC 2.3.1.117
   H2O + Succinyl-CoA + tetrahydrodipicolinate <=> N-Succinyl-L-2-amino-6-oxopimelate + CoA  (cytosol)
   Genes: prq:CYG50_20740

10. (S)-2,3,4,5-tetrahydropyridine-2,6-dicarboxylate:NAD(P)+ oxidoreductase, EC 1.3.1.26
   tetrahydrodipicolinate + NAD <=> Dihydrodipicolinate + NADH + H+  (cytosol)
   Genes: prq:CYG50_12230

11. (S)-2,3,4,5-tetrahydropyridine-2,6-dicarboxylate:NAD(P)+ oxidoreductase, EC 1.3.1.26
   NADP + tetrahydrodipicolinate <=> NADPH + H+ + Dihydrodipicolinate  (cytosol)
   Genes: prq:CYG50_12230

Genes: prq:CYG50_04015, prq:CYG50_11025, cfm:BJL90_18620, pasa:BAOM_4979, kbs:EPA93_25850, kbs:EPA93_02230, dgi:Desgi_0526, pft:JBW_04222, acto:C3V41_09330, halk:CUU95_12670, prq:CYG50_22565, slac:SKTS_14590, hmo:HM1_1592, prq:CYG50_12230, prq:CYG50_21290, prq:CYG50_22560, prq:CYG50_20740, prq:CYG50_14465, prq:CYG50_17760

Subsystem: Lysine biosynthesis